Coenzyme metabolism > tetrapyrrol biosynthesis > uroporphyrinogen III formation > porphobilinogen deaminase
Beta vulgaris, MapMan bin assignment (PLAZA 5.0)

Identifier: 7.12.2.2
Parent bin: Coenzyme metabolism > tetrapyrrol biosynthesis > uroporphyrinogen III formation

Genes assigned to this bin (1):
- EL10Ac2g02758
